Lactobacillus helsingborgensis strain Bma5 (Tjmoutinho/Lactobacillus): Nicotinate and nicotinamide metabolism
Organism: Lactobacillus helsingborgensis
7 reactions and 6 genes.
The model file names no subsystems; reactions are grouped by the subsystem or pathway that their identifiers have in BiGG, VMH, KEGG or MetaCyc, so a group may be only a fragment of its pathway.

- ATP + N-Ribosylnicotinamide ⇌ ADP + H+ + Nicotinamide ribonucleotide in the cytosol. ATP:N-ribosylnicotinamide 5'-phosphotransferase (EC 2.7.1.22), encoded by 1218494_._3_._peg_._1131.
- ATP + Nicotinamide ribonucleotide ⇌ NAD + PPi in the cytosol. ATP:nicotinamide-nucleotide adenylyltransferase (EC 2.7.7.1, 2.7.7.18), encoded by 1218494_._3_._peg_._1259.
- ATP + NAD ⇌ NADP + ADP + H+ in the cytosol. ATP:NAD+ 2'-phosphotransferase (EC 2.7.1.23), encoded by 1218494_._3_._peg_._699.
- H+ + PRPP + Quinolinate → CO2 + PPi + Nicotinate ribonucleotide in the cytosol. Nicotinate-nucleotide:pyrophosphate phosphoribosyltransferase (carboxylating) (EC 2.4.2.19), encoded by 1218494_._3_._peg_._1502.
- ATP + Nicotinate ribonucleotide ⇌ PPi + Deamido-NAD in the cytosol. ATP:nicotinamide-nucleotide adenylyltransferase (EC 2.7.7.1, 2.7.7.18), encoded by 1218494_._3_._peg_._1259 or 1218494_._3_._peg_._1259.
- ATP + NH3 + Deamido-NAD → NAD + PPi + AMP + 2 H+ in the cytosol. deamido-NAD+:ammonia ligase (AMP-forming) (EC 6.3.1.5, 6.3.5.1), encoded by 1218494_._3_._peg_._551.
- PPi + Nicotinate ribonucleotide ⇌ PRPP + Niacin in the cytosol. Nicotinate D-ribonucleotide:diphosphate phosphoribosyltransferase (EC 2.4.2.11), encoded by 1218494_._3_._peg_._550.

Genes: 1218494_._3_._peg_._1502, 1218494_._3_._peg_._1259, 1218494_._3_._peg_._550, 1218494_._3_._peg_._1131, 1218494_._3_._peg_._699, 1218494_._3_._peg_._551